FMN biosynthesis in Conexibacter woesei DSM 14684

Class: Cofactor biosynthesis. Proteins placed by automatic annotation (unreviewed entries).

Sub-pathway: FMN from riboflavin (ATP route)
Step 1 of 1: riboflavin kinase (EC 2.7.1.26); FAD synthase (EC 2.7.7.2). Genes: Cwoe_3227 (D3FE29)
  riboflavin + ATP = FMN + ADP + H(+) [RHEA:14357]
  FMN + ATP + H(+) = FAD + diphosphate [RHEA:17237]
